Protein lipoylation via endogenous pathway in Zymoseptoria brevis

Class: Protein modification. Proteins placed by automatic annotation (unreviewed entries).

Sub-pathway: protein N(6)-(lipoyl)lysine from octanoyl-[acyl-carrier-protein]
Step 1 of 2: lipoyl(octanoyl) transferase (EC 2.3.1.181). Genes: TI39_contig455g00007 (A0A0F4GKT7)
  octanoyl-[ACP] + L-lysyl-[protein] = N(6)-octanoyl-L-lysyl-[protein] + holo-[ACP] + H(+) [RHEA:17665]
Step 2 of 2: lipoyl synthase (EC 2.8.1.8). Genes: TI39_contig605g00013 (A0A0F4GH55)
  [[Fe-S] cluster scaffold protein carrying a second [4Fe-4S](2+) cluster] + N(6)-octanoyl-L-lysyl-[protein] + 2 oxidized [2Fe-2S]-[ferredoxin] + 2 S-adenosyl-L-methionine + 4 H(+) = [[Fe-S] cluster scaffold protein] + N(6)-[(R)-dihydrolipoyl]-L-lysyl-[protein] + 4 Fe(3+) + 2 hydrogen sulfide + 2 5'-deoxyadenosine + 2 L-methionine + 2 reduced [2Fe-2S]-[ferredoxin] [RHEA:16585]
